RNA polymerase - Candidatus Sumerlaea chitinivorans
KEGG pathway schv03020
Organism: Candidatus Sumerlaea chitinivorans (Prokaryotes > Bacteria > Bacteria incertae sedis > Sumerlaea)
Projected from a reference pathway through KEGG orthologs, so not all of it need apply to this organism.
Class: Genetic Information Processing > Transcription

Genes:
  BRCON_1368: DNA-directed RNA polymerase alpha subunit [K03040; EC 2.7.7.6]
  BRCON_2584: DNA-directed RNA polymerase beta subunit [K03043; EC 2.7.7.6]
  BRCON_2585: DNA-directed RNA polymerase beta' subunit [K03046; EC 2.7.7.6]
